Homologous recombination - Penaeus japonicus (kuruma prawn)
KEGG pathway pja03440
Organism: Penaeus japonicus (kuruma prawn) (Eukaryotes > Animals > other Arthropods > Crustaceans)
Projected from a reference pathway through KEGG orthologs, so not all of it need apply to this organism.
Class: Genetic Information Processing > Replication and repair

Interactions and regulation (reference wiring, genes placed by orthology)
* Key: -> activation, -| inhibition, => induced expression, =| repressed expression, --- binding, -+- dissociation, ..> indirect effect, -/- lost interaction, ... state change.
* tefu phosphorylates 122254501 [BRCA1]
* 122254501 [BRCA1] --- 122250132 [BRIP1]; 122253822 [BARD1]; 122252704 [RBBP8]
* 122254501 [BRCA1] is linked to LOC122244566 and Sem1 (relation type not given)
* 122252704 [RBBP8] --- mre11/122246217 [MRE11]
* 122250132 [BRIP1] --- mus101
* LOC122244566 --- Sem1
* rad50 --- mre11/122246217 [MRE11]; 122252704 [RBBP8]
* rad50 is linked to nbs (relation type not given)
* 122247365 [BABAM] --- 122252743 [BRE]; 122243327 [BRCC3]

Genes
* PNPase (122258080): polyribonucleotide nucleotidyltransferase [K00962; EC 2.7.7.8]
* Cdk1 (122260575): cyclin-dependent kinase 1-like [K02087; EC 2.7.11.22, 2.7.11.23]
* Cdk2 (122245967): cyclin-dependent kinase 2-like [K02206; EC 2.7.11.22]
* Mcm5 (122252040): DNA replication licensing factor Mcm5-like [K02209; EC 5.6.2.3]
* Mcm7 (122255962): DNA replication licensing factor MCM7 [K02210; EC 5.6.2.3]
* dpa (122244143): DNA replication licensing factor MCM4 [K02212; EC 5.6.2.3]
* grp (122263796): serine/threonine-protein kinase grp-like [K02216; EC 2.7.11.1]
* PolD1 (122255189): DNA polymerase delta catalytic subunit-like isoform X1 [K02327; EC 2.7.7.7]
* PolD2 (122253611): DNA polymerase delta subunit 2-like isoform X1 [K02328]
* Mcm2 (122247126): DNA replication licensing factor mcm2-like [K02540; EC 5.6.2.3]
* Mcm3 (122255380): zygotic DNA replication licensing factor mcm3-like [K02541; EC 5.6.2.3]
* Mcm6 (122245081): DNA replication licensing factor MCM6 [K02542; EC 5.6.2.3]
* Rad1 (122260006): cell cycle checkpoint protein RAD1-like [K02830; EC 3.1.11.2]
* mtSSB (122247983): single-stranded DNA-binding protein, mitochondrial-like [K03111]
* Top3beta (122242956): DNA topoisomerase 3-beta-1-like [K03165; EC 5.6.2.1]
* Top3alpha (122247986): DNA topoisomerase 3-alpha-like [K03165; EC 5.6.2.1]
* 122260649: DNA polymerase delta subunit 3-like [K03504]
* spn-A (122262533): DNA repair protein RAD51 homolog A-like [K04482]
* tefu (122249578): serine-protein kinase ATM-like [K04728; EC 2.7.11.1]
* mei-41 (122253542): serine/threonine-protein kinase ATR-like [K06640; EC 2.7.11.1]
* 122256431: serine/threonine-protein kinase Chk2-like [K06641; EC 2.7.11.1]
* Rad17 (122259278): cell cycle checkpoint protein RAD17-like [K06662]
* RPA1 (122258515): replication protein A 70 kDa DNA-binding subunit-like isoform X1 [K07466]
* Mlh1 (122267697): DNA mismatch repair protein Mlh1-like [K08734]
* Msh6 (122255990): DNA mismatch repair protein Msh6-like isoform X1 [K08737]
* LOC122244566 (122244566): breast cancer type 2 susceptibility protein homolog [K08775]
* mus81 (122254845): crossover junction endonuclease MUS81-like isoform X1 [K08991; EC 3.1.22.-]
* mus312 (122243213): uncharacterized protein LOC122243213 [K10484]
* ben (122262867): ubiquitin-conjugating enzyme E2 N [K10580; EC 2.3.2.23]
* HERC2 (122256266): E3 ubiquitin-protein ligase HERC2-like isoform X1 [K10595; EC 2.3.2.26]
* 122254501: breast cancer type 1 susceptibility protein-like isoform X1 [K10605; EC 2.3.2.27]
* 122260476: E3 ubiquitin-protein ligase RAD18-like isoform X1 [K10627; EC 2.3.2.27]
* 122267200: E3 ubiquitin-protein ligase RNF8-like isoform X1 [K10667; EC 2.3.2.27]
* 122253822: BRCA1-associated RING domain protein 1-like [K10683]
* Uev1A (122249254): ubiquitin-conjugating enzyme E2 variant 2-like isoform X1 [K10704]
* mus101 (122243316): DNA topoisomerase 2-binding protein 1-like isoform X1 [K10728]
* RecQ4 (122248919): ATP-dependent DNA helicase Q4-like [K10730; EC 5.6.2.4]
* RPA2 (122251661): replication protein A 32 kDa subunit-A-like [K10739]
* 122248003: replication protein A 14 kDa subunit-like [K10740]
* Dna2 (122247808): DNA replication ATP-dependent helicase/nuclease Dna2 [K10742; EC 5.6.2.3, 3.1.-.-]
* tos (122249474): exonuclease 1-like [K10746; EC 3.1.-.-]
* DNAlig1 (122263239): DNA ligase 1-like isoform X1 [K10747; EC 6.5.1.1, 6.5.1.6, 6.5.1.7]
* 122246217: double-strand break repair protein MRE11-like [K10865]
* mre11 (122250438): double-strand break repair protein MRE11-like [K10865]
* rad50 (122250321): DNA repair protein RAD50-like [K10866; EC 3.6.-.-]
* nbs (122252909): nibrin-like isoform X1 [K10867]
* 122250134: DNA repair protein RAD51 homolog 2-like [K10869]
* 122257941: DNA repair protein RAD51 homolog 3-like [K10870]
* 122254483: DNA repair protein RAD51 homolog 4-like [K10871]
* 122242641: DNA repair and recombination protein RAD52-like [K10873]
* okr (122263467): DNA repair and recombination protein RAD54-like [K10875; EC 5.6.2.-]
* 122265891: DNA repair and recombination protein RAD54B-like [K10877; EC 5.6.2.-]
* Xrcc2 (122263291): DNA repair protein XRCC2-like [K10879]
* 122254782: DNA repair protein XRCC3-like [K10880]
* Sem1 (122250435): 26 proteasome complex subunit DSS1 [K10881]
* mms4 (122252898): crossover junction endonuclease EME1-like [K10882; EC 3.1.22.-]
* Fancm (122242621): Fanconi anemia group M protein-like isoform X1 [K10896]
* 122262222: Werner syndrome ATP-dependent helicase homolog [K10900; EC 5.6.2.4]
* Blm (122249365): Bloom syndrome protein homolog isoform X1 [K10901; EC 5.6.2.4]
* 122253773: uncharacterized protein LOC122253773 [K10902; EC 5.6.2.4]
* Hus1-like (122261579): checkpoint protein HUS1-like [K10903]
* 122248758: uncharacterized protein LOC122248758 [K10905]
* 122263231: recQ-mediated genome instability protein 1-like isoform X1 [K10990]
* Rad9 (122247629): cell cycle checkpoint control protein RAD9A-like [K10994; EC 3.1.11.2]
* 122242135: histone H2A [K11251]
* 122243823: histone H2A [K11251]
* 122248562: histone H2A [K11251]
* 122250825: histone H2A-like [K11251]
* 122252899: histone H2A-like [K11251]
* 122256098: histone H2A [K11251]
* 122257544: histone H2A-like [K11251]
* 122259261: histone H2A [K11251]
* 122259329: histone H2A [K11251]
* 122259840: histone H2A [K11251]
* 122259841: histone H2A [K11251]
* 122259842: histone H2A [K11251]
* His2Av (122261540): histone H2A.V [K11251]
* 122261728: core histone macro-H2A.1-like isoform X1 [K11251]
* 122262834: histone H2A-like [K11251]
* 122264273: histone H2A-like [K11251]
* 122267623: histone H2A-like [K11251]
* pds5 (122248753): sister chromatid cohesion protein PDS5 homolog B-B-like isoform X1 [K11267]
* 122243551: histone H1-delta-like [K11275]
* 122244764: histone H1-gamma, late-like [K11275]
* 122246877: histone H1-delta-like [K11275]
* 122246878: histone H1-delta-like [K11275]
* 122246879: histone H1-beta, late embryonic-like [K11275]
* 122246880: histone H1-beta, late embryonic-like [K11275]
* 122246881: histone H1-delta-like [K11275]
* 122260870: histone H1-delta-like [K11275]
* 122262191: late histone H1-like [K11275]
* 122262941: histone H1-gamma, late-like [K11275]
* 122267559: histone H1-gamma, late-like [K11275]
* 122267904: sperm-specific protein PHI-2B/PHI-3-like [K11275]
* 122267905: histone H1-delta-like [K11275]
* 122267906: histone H1A-like [K11275]
* 122268007: late histone H1-like [K11275]
* 122268008: histone H1-delta-like [K11275]
* 122268010: histone H1-delta-like [K11275]
* 122268012: histone H1-delta-like [K11275]
* 122268013: histone H1-delta-like [K11275]
* 122268014: histone H1-delta-like [K11275]
* 122243327: lys-63-specific deubiquitinase BRCC36-like [K11864; EC 3.4.19.-]
* 122252743: BRISC and BRCA1-A complex member 2-like [K12173]
* slx1 (122243538): structure-specific endonuclease subunit slx1-like isoform X1 [K15078; EC 3.6.1.-]
* 122267531: LOW QUALITY PROTEIN: structure-specific endonuclease subunit slx1-like [K15078; EC 3.6.1.-]
* Pif1 (122246223): ATP-dependent DNA helicase PIF1 [K15255; EC 5.6.2.3]
* 122259799: uncharacterized protein LOC122259799 [K15338; EC 3.1.-.-]
* 122250132: Fanconi anemia group J protein homolog [K15362; EC 5.6.2.3]
* 122254102: recQ-mediated genome instability protein 2-like [K15365]
* 122252704: serine/arginine repetitive matrix protein 1-like [K20773; EC 3.1.-.-]
* 122247365: BRISC and BRCA1-A complex member 1-like [K20776]
* 122242609: E3 ubiquitin-protein ligase rnf168-like isoform X1 [K20779; EC 2.3.2.31]
* 122257910: uncharacterized protein LOC122257910 [K20780]
* 122242799: tumor suppressor p53-binding protein 1 [K20915]
* 122252146: E3 SUMO-protein ligase NSE2-like [K22756; EC 2.3.2.-]
* 122259870: fidgetin-like protein 1 isoform X1 [K22766; EC 5.6.2.-]
* SMC5 (122253845): structural maintenance of chromosomes protein 5-like [K22803]
* 122254167: LOW QUALITY PROTEIN: structural maintenance of chromosomes protein 5-like [K22803]
* SMC6 (122248899): structural maintenance of chromosomes protein 6-like [K22804]
* 122245113: uncharacterized protein LOC122245113 [K22806]
* 122248772: non-structural maintenance of chromosomes element 1 homolog [K22817; EC 2.3.2.27]
* 122261692: non-structural maintenance of chromosomes element 3 homolog [K22823]
* Nse4 (122252955): non-structural maintenance of chromosomes element 4 homolog A-like isoform X1 [K22825]
* 122259487: zinc finger SWIM domain-containing protein 7-like isoform X1 [K25770]
* 122244822: uncharacterized protein LOC122244822 isoform X1 [K26126]
